A KEGG organism pathway
Organism: Pseudomonas phoenicis 1P02AnB
The steps and any description are KEGG's general ones. This genome's genes are matched to them by orthology.
Only part of this genome's gene assignments is listed here.

[Reactions]
Phosphoribosyl-AMP => 5-(5-Phospho-D-ribosylaminoformimino)-1-(5-phosphoribosyl)-imidazole-4-carboxamide. Phosphoribosyl-AMP + H2O <=> 5-(5-Phospho-D-ribosylaminoformimino)-1-(5-phosphoribosyl)-imidazole-4-carboxamide (R04037, EC 3.5.4.19). Catalysed by phosphoribosyl-AMP cyclohydrolase: hisI (AA0Z93_05210).
3-(Imidazol-4-yl)-2-oxopropyl phosphate <=> L-Histidinol phosphate. L-Histidinol phosphate + 2-Oxoglutarate <=> 3-(Imidazol-4-yl)-2-oxopropyl phosphate + L-Glutamate (R03243, EC 2.6.1.9). Catalysed by histidinol-phosphate aminotransferase: hisC (AA0Z93_12650).
L-Histidinol phosphate => L-Histidinol. L-Histidinol phosphate + H2O <=> L-Histidinol + Orthophosphate (R03013, EC 3.1.3.15). Catalysed by histidinol-phosphatase: hisN (AA0Z93_18040).
L-Glutamate + L-Cysteine => gamma-L-Glutamyl-L-cysteine. ATP + L-Glutamate + L-Cysteine <=> ADP + Orthophosphate + gamma-L-Glutamyl-L-cysteine (R00894, EC 6.3.2.2). Catalysed by glutamate---cysteine ligase: gshA (AA0Z93_06600).

This pathway is Histidine metabolism - Pseudomonas phoenicis 1P02AnB.
KEGG pathway pphz00340
Class: Metabolism > Amino acid metabolism

[Modules complete in this genome]
Histidine biosynthesis, PRPP => histidine (M00026)
